Organism: Carica papaya
Source: PlantRegMap
Method: promoter motif matches that lie in conserved elements or pass the FunTFBS conservation filter

Targets with a functional binding site (FunTFBS) (2):
evm.TU.supercontig_65.137, evm.TU.supercontig_27.95

Targets with a motif in a conserved element (25):
evm.TU.supercontig_116.33, evm.TU.supercontig_14.205, evm.TU.supercontig_19.146, evm.TU.supercontig_25.124, evm.TU.supercontig_27.18, evm.TU.supercontig_27.238, evm.TU.supercontig_28.47, evm.TU.supercontig_28.48, evm.TU.supercontig_3.351, evm.TU.supercontig_32.6, evm.TU.supercontig_41.20, evm.TU.supercontig_42.152, evm.TU.supercontig_55.108, evm.TU.supercontig_55.168, evm.TU.supercontig_6.119, evm.TU.supercontig_6.312, evm.TU.supercontig_656.1, evm.TU.supercontig_676.3, evm.TU.supercontig_81.65, evm.TU.supercontig_85.100, evm.TU.supercontig_987.1, evm.TU.supercontig_99.52, evm.TU.supercontig_99.53, evm.TU.supercontig_99.54, gevm.TU.contig_29182.1

Regulon: evm.TU.supercontig_86.17 targets
